MapMan bin: misc > cytochrome P450;misc > misc2;secondary metabolism > phenylpropanoids
Species: Chlamydomonas reinhardtii
Database: MapMan bin assignment (MapMan 3, JGI v5.5)
Parent bin: misc > cytochrome P450;misc > misc2;secondary metabolism

Genes assigned to this bin (2):
- CHLRE_01g039350v5 (uncharacterized protein)
- CHLRE_16g683550v5 (uncharacterized protein)
